7,8-dihydroneopterin triphosphate biosynthesis in Brevibacillus fortis

Class: Cofactor biosynthesis. Proteins placed by automatic annotation (unreviewed entries).

Sub-pathway: 7,8-dihydroneopterin triphosphate from GTP
Step 1 of 1: GTP cyclohydrolase I (EC 3.5.4.16). Genes: folE (C7R93_03750, A0A2P7VKV0)
  GTP + H2O = 7,8-dihydroneopterin 3'-triphosphate + formate + H(+) [RHEA:17473]
